Thymidylate biosynthesis in Actinobaculum 313

Genome GCF_003073475.1 (Actinomycetota); 3 of 7 orthologous groups present.

- NrdD, Anaerobic ribonucleoside-triphosphate reductase (COG1328; EC 1.1.98.6): DDD63_RS01280 (WP_108714849.1, 633 aa)
- ThyA, Thymidylate synthase (COG0207; EC 2.1.1.45): DDD63_RS08860 (WP_108716060.1, 267 aa)
- Tmk, Thymidylate kinase (COG0125; EC 2.7.4.9): DDD63_RS01315 (WP_240611316.1, 74 aa)
Not found in this genome: Dcd (COG0717), Dut (COG0756), Dut2 (COG4508), ThyX (COG1351)
